Ascorbate and aldarate metabolism in Escherichia coli FDAARGOS 170
Subsystem of AGORA2 Escherichia coli FDAARGOS 170, a genome-scale metabolic model of Escherichia coli FDAARGOS 170, version 2.01. It holds 6 reactions and 8 genes.

reaction | equation | compartment | EC | gene rule | PMID
ASCBPL: L-ascorbate 6-phosphate lactonase | L-ascorbate-6-phosphate + H2O => 3-keto-L-gulonate-6-phosphate + H+ | cytosol | 3.1.1.- | Escherichia_coli_FDAARGOS_170__.RAST.CDS.4910 | -
GALCTD: galactarate dehydratase | D-Galactarate => 5-Dehydro-4-deoxy-D-glucarate + H2O | cytosol | 4.2.1.42 | Escherichia_coli_FDAARGOS_170__.RAST.CDS.3585 or Escherichia_coli_FDAARGOS_170__.RAST.CDS.1079 or Escherichia_coli_FDAARGOS_170__.RAST.CDS.3584 or Escherichia_coli_FDAARGOS_170__.RAST.CDS.3586 or Escherichia_coli_FDAARGOS_170__.RAST.CDS.3587 | -
GLCRAL: 5-dehydro-4-deoxyglucarate aldolase | 5-Dehydro-4-deoxy-D-glucarate => 2-Hydroxy-3-oxopropanoate + Pyruvate | cytosol | 4.1.2.20 | Escherichia_coli_FDAARGOS_170__.RAST.CDS.1082 | -
2DH3DGLCA: 2-dehydro-3-deoxyglucarate aldolase (EC 4.1.2.20) | 2-Hydroxy-3-oxopropanoate + Pyruvate <=> 2-Dehydro-3-deoxy-D-glucarate | cytosol | 4.1.2.20 | Escherichia_coli_FDAARGOS_170__.RAST.CDS.1082 | -
GLCRD: glucarate dehydratase | D-glucarate(2-) => 5-Dehydro-4-deoxy-D-glucarate + H2O | cytosol | 4.2.1.40 | Escherichia_coli_FDAARGOS_170__.RAST.CDS.1558 | -
GLCRHL: D-glucarate hydro-lyase | D-glucarate(2-) => 2-Dehydro-3-deoxy-D-glucarate + H2O | cytosol | 4.2.1.40 | Escherichia_coli_FDAARGOS_170__.RAST.CDS.1558 | -